# RNA processing > mRNA silencing > miRNA pathway > miRNA uridylation and cytidylation > uridylyltransferase (HESO1)

Organism: Beta vulgaris
Source: MapMan bin assignment (PLAZA 5.0)

Genes assigned to this bin (1):
- EL10Ac2g04700

Identifier: 16.9.2.9.1
Parent bin: RNA processing > mRNA silencing > miRNA pathway > miRNA uridylation and cytidylation
